Lipid A biosynthesis in Olivibacter SDN3

Genome GCF_014334135.1 (Bacteroidota); 9 of 9 orthologous groups present.

- LpxA, Acyl-[acyl carrier protein]--UDP-N-acetylglucosamine O-acyltransferase (COG1043; EC 2.3.1.129): H8S90_RS07110 (WP_187341871.1, 264 aa)
- LpxC, UDP-3-O-acyl-N-acetylglucosamine deacetylase (COG0774; EC 3.5.1.108): H8S90_RS07105 (WP_187341870.1, 473 aa)
- LpxD, UDP-3-O-[3-hydroxymyristoyl] glucosamine N-acyltransferase (COG1044; EC 2.3.1.191): H8S90_RS07100 (WP_187341869.1, 347 aa)
- LpxB, Lipid A disaccharide synthetase (COG0763; EC 2.4.1.182): H8S90_RS25365 (WP_187340527.1, 374 aa)
- LpxK, Tetraacyldisaccharide-1-P 4'-kinase (Lipid A 4'-kinase) (COG1663; EC 2.7.1.130): H8S90_RS01780 (WP_187340920.1, 347 aa)
- KdsA, 3-deoxy-D-manno-octulosonic acid (KDO) 8-phosphate synthase (COG2877; EC 2.5.1.55): H8S90_RS17580 (WP_187339157.1, 271 aa)
- KdsB, CMP-2-keto-3-deoxyoctulosonic acid synthetase (COG1212; EC 2.7.7.38): H8S90_RS18105 (WP_187339254.1, 241 aa)
- KdtA, 3-deoxy-D-manno-octulosonic-acid transferase (COG1519; EC 2.4.99.12;EC 2.4.99.13): H8S90_RS04160 (WP_187341332.1, 409 aa)
- LpxP, Palmitoleoyl-ACP: Kdo2-lipid-IV acyltransferase (COG1560; EC 2.3.1.242): H8S90_RS01145 (WP_187340828.1, 379 aa), H8S90_RS16810 (WP_187339016.1, 289 aa), H8S90_RS21445 (WP_255501686.1, 284 aa), H8S90_RS23785 (WP_187340263.1, 272 aa)
